Porphyrin metabolism - Aurantiacibacter gangjinensis
KEGG pathway egn00860
Organism: Aurantiacibacter gangjinensis (Prokaryotes > Bacteria > Alphaproteobacteria > Aurantiacibacter)
Derived from the reference map by orthology, which does not show that the pathway is active here.
Class: Metabolism > Metabolism of cofactors and vitamins

Porphyrins are a group of chemical compounds with the backbone ring structure consisting of four linked pyrrole units. Metal complexes of porphyrins, as well as those of corrinoids with the one-carbon shorter ring structure, play important biological roles. They include iron-containing heme, magnesium-containing chlorophyll, nickel-containing coenzyme F430 and cobalt-containing cobamide (such as vitamin B12 coenzyme) as shown in this map.

Heme biosynthesis, plants and bacteria, glutamate => heme (module M00121, partly present)
1) L-Glutamate => L-Glutamyl-tRNA(Glu). tRNA(Glu) + L-Glutamate + ATP <=> L-Glutamyl-tRNA(Glu) + Diphosphate + AMP (R05578, EC 6.1.1.17). Catalysed by glutamyl-tRNA synthetase: BMF35_a0938, BMF35_a1985.
2) L-Glutamyl-tRNA(Glu) => (S)-4-Amino-5-oxopentanoate. Reaction R04109. No gene is listed for this step.
3) (S)-4-Amino-5-oxopentanoate => 5-Aminolevulinate. Reaction R02272. No gene is listed for this step.
4) 5-Aminolevulinate => Porphobilinogen. 2 5-Aminolevulinate <=> Porphobilinogen + 2 H2O (R00036, EC 4.2.1.24). Catalysed by porphobilinogen synthase: BMF35_a0708.
5) Porphobilinogen => Hydroxymethylbilane. 4 Porphobilinogen + H2O <=> Hydroxymethylbilane + 4 Ammonia (R00084, EC 2.5.1.61). Catalysed by hydroxymethylbilane synthase: BMF35_a1321.
6) Hydroxymethylbilane => Uroporphyrinogen III. Hydroxymethylbilane <=> Uroporphyrinogen III + H2O (R03165, EC 4.2.1.75). Catalysed by uroporphyrinogen-III synthase: BMF35_a1322.
7) Uroporphyrinogen III => Coproporphyrinogen III. Uroporphyrinogen III <=> Coproporphyrinogen III + 4 CO2 (R03197, EC 4.1.1.37). Catalysed by uroporphyrinogen decarboxylase: BMF35_a0685.
8) Coproporphyrinogen III => Protoporphyrinogen IX. Coproporphyrinogen III + Oxygen <=> Protoporphyrinogen IX + 2 CO2 + 2 H2O (R03220, EC 1.3.3.3). Catalysed by coproporphyrinogen III oxidase: BMF35_a1207.
9) Protoporphyrinogen IX => Protoporphyrin. Protoporphyrinogen IX + 3 Acceptor <=> Protoporphyrin + 3 Reduced acceptor (R12605, EC 1.3.99.-). Catalysed by protoporphyrinogen IX oxidase: BMF35_a0686.
10) Protoporphyrin => Heme. Protoporphyrin + Fe2+ <=> Heme + 2 H+ (R00310, EC 4.98.1.1). Catalysed by protoporphyrin/coproporphyrin ferrochelatase: BMF35_a0971.

Siroheme biosynthesis, glutamyl-tRNA => siroheme (module M00846, partly present)
1) L-Glutamyl-tRNA(Glu) => (S)-4-Amino-5-oxopentanoate. Reaction R04109. No gene is listed for this step.
2) (S)-4-Amino-5-oxopentanoate => 5-Aminolevulinate. Reaction R02272. No gene is listed for this step.
3) 5-Aminolevulinate => Porphobilinogen. Reaction R00036 (BMF35_a0708), as in step 4 of module M00121.
4) Porphobilinogen => Hydroxymethylbilane. Reaction R00084 (BMF35_a1321), as in step 5 of module M00121.
5) Hydroxymethylbilane => Uroporphyrinogen III. Reaction R03165 (BMF35_a1322), as in step 6 of module M00121.
6) Uroporphyrinogen III => Precorrin 2. 2 S-Adenosyl-L-methionine + Uroporphyrinogen III <=> 2 S-Adenosyl-L-homocysteine + Precorrin 2 (R03194, EC 2.1.1.107). Catalysed by uroporphyrin-III C-methyltransferase / precorrin-2 dehydrogenase / sirohydrochlorin ferrochelatase: BMF35_a1356; uroporphyrin-III C-methyltransferase: BMF35_a0155.
7) Precorrin 2 => Sirohydrochlorin. Precorrin 2 + NAD+ <=> Sirohydrochlorin + NADH + H+ (R03947, EC 1.3.1.76). Catalysed by uroporphyrin-III C-methyltransferase / precorrin-2 dehydrogenase / sirohydrochlorin ferrochelatase: BMF35_a1356.
8) Sirohydrochlorin => Siroheme. Siroheme + 2 H+ <=> Fe2+ + Sirohydrochlorin (R02864, EC 4.99.1.4). Catalysed by uroporphyrin-III C-methyltransferase / precorrin-2 dehydrogenase / sirohydrochlorin ferrochelatase: BMF35_a1356.

Further reactions
Hydrogenobyrinate a,c diamide => Cob(II)yrinate a,c diamide. Hydrogenobyrinate a,c diamide + Cobalt ion + ATP + H2O <=> Cob(II)yrinate a,c diamide + Orthophosphate + ADP + H+ (R05227, EC 6.6.1.2). Catalysed by cobaltochelatase CobS: BMF35_a2387; cobaltochelatase CobT: BMF35_a2291.
Cob(II)yrinate a,c diamide => Adenosyl cobyrinate a,c diamide. 2 ATP + 2 Cob(II)yrinate a,c diamide + [Reduced NADPH---hemoprotein reductase] <=> 2 Triphosphate + 2 Adenosyl cobyrinate a,c diamide + [Oxidized NADPH---hemoprotein reductase] (R12184, EC 2.5.1.17). Catalysed by cob(I)alamin adenosyltransferase: BMF35_a0861.
Coproporphyrin III => Fe-coproporphyrin III. Fe-coproporphyrin III + 2 H+ <=> Coproporphyrin III + Fe2+ (R11329, EC 4.99.1.9). Catalysed by protoporphyrin/coproporphyrin ferrochelatase: BMF35_a0971.
Glycine => 5-Aminolevulinate. Succinyl-CoA + Glycine <=> 5-Aminolevulinate + CoA + CO2 (R00830, EC 2.3.1.37). Catalysed by 5-aminolevulinate synthase: BMF35_a2129.
Cob(I)yrinate a,c diamide => Adenosyl cobyrinate a,c diamide. Cob(I)yrinate a,c diamide + ATP <=> Adenosyl cobyrinate a,c diamide + Triphosphate (R05220, EC 2.5.1.17). Catalysed by cob(I)alamin adenosyltransferase: BMF35_a0861.
Uroporphyrinogen I => Coproporphyrinogen I. Uroporphyrinogen I <=> Coproporphyrinogen I + 4 CO2 (R04972, EC 4.1.1.37). Catalysed by uroporphyrinogen decarboxylase: BMF35_a0685.
Fe2+ => Fe3+. Oxygen + 4 Fe2+ + 4 H+ <=> 4 Fe3+ + 2 H2O (R00078, EC 1.16.3.1). Catalysed by bacterioferritin: BMF35_a0313.
Bilirubin beta-diglucuronide => D-Urobilinogen. Bilirubin beta-diglucuronide + 2 H2O + 3 Reduced acceptor <=> D-Urobilinogen + 2 D-Glucuronate + 3 Acceptor (R04979, EC 3.2.1.31). Catalysed by beta-glucuronidase: BMF35_a0051, BMF35_a0060.
Heme => Heme O. Heme + H2O + trans,trans-Farnesyl diphosphate <=> Heme O + Diphosphate (R07411, EC 2.5.1.141). Catalysed by heme o synthase: BMF35_a1370.
Heme O => Heme A. Heme O + H2O + 2 Acceptor <=> Heme A + 2 Reduced acceptor (R07412, EC 1.17.99.9). Catalysed by heme a synthase: BMF35_a0653.
Cob(I)alamin => Cobamide coenzyme. ATP + Cob(I)alamin <=> Triphosphate + Cobamide coenzyme (R01492, EC 2.5.1.17). Catalysed by cob(I)alamin adenosyltransferase: BMF35_a0861.
Cobinamide => Adenosyl cobinamide. ATP + Cobinamide <=> Triphosphate + Adenosyl cobinamide (R07268, EC 2.5.1.17). Catalysed by cob(I)alamin adenosyltransferase: BMF35_a0861.
